A KEGG organism pathway
Organism: Shewanella piezotolerans (Prokaryotes > Bacteria > other Gammaproteobacteria > Shewanella)
The steps and any description are KEGG's general ones. This genome's genes are matched to them by orthology.

Reaction sequence 1
1. L-Glutamate => L-Glutamyl-tRNA(Glu). tRNA(Glu) + L-Glutamate + ATP <=> L-Glutamyl-tRNA(Glu) + Diphosphate + AMP (R05578, EC 6.1.1.17). Catalysed by glutamyl-tRNA synthetase: swp_1661.
2. L-Glutamyl-tRNA(Glu) => (S)-4-Amino-5-oxopentanoate. L-Glutamyl-tRNA(Glu) + NADPH + H+ <=> (S)-4-Amino-5-oxopentanoate + tRNA(Glu) + NADP+ (R04109, EC 1.2.1.70). Catalysed by glutamyl-tRNA reductase: swp_3892.
3. (S)-4-Amino-5-oxopentanoate => 5-Aminolevulinate. 5-Aminolevulinate <=> (S)-4-Amino-5-oxopentanoate (R02272, EC 5.4.3.8). Catalysed by glutamate-1-semialdehyde 2,1-aminomutase: swp_0974, swp_1129.
4. 5-Aminolevulinate => Porphobilinogen. 2 5-Aminolevulinate <=> Porphobilinogen + 2 H2O (R00036, EC 4.2.1.24). Catalysed by porphobilinogen synthase: swp_0440.
5. Porphobilinogen => Hydroxymethylbilane. 4 Porphobilinogen + H2O <=> Hydroxymethylbilane + 4 Ammonia (R00084, EC 2.5.1.61). Catalysed by hydroxymethylbilane synthase: swp_0402.
6. Hydroxymethylbilane => Uroporphyrinogen III. Hydroxymethylbilane <=> Uroporphyrinogen III + H2O (R03165, EC 4.2.1.75). Catalysed by uroporphyrinogen-III synthase: swp_0400.
7. Uroporphyrinogen III => Coproporphyrinogen III. Uroporphyrinogen III <=> Coproporphyrinogen III + 4 CO2 (R03197, EC 4.1.1.37). Catalysed by uroporphyrinogen decarboxylase: swp_4737.
8. Coproporphyrinogen III => Protoporphyrinogen IX. Coproporphyrinogen III + Oxygen <=> Protoporphyrinogen IX + 2 CO2 + 2 H2O (R03220, EC 1.3.3.3). Catalysed by coproporphyrinogen III oxidase: swp_0064. Alternatively: Coproporphyrinogen III + 2 S-Adenosyl-L-methionine <=> Protoporphyrinogen IX + 2 CO2 + 2 L-Methionine + 2 5'-Deoxyadenosine (R06895, EC 1.3.98.3). Catalysed by oxygen-independent coproporphyrinogen III oxidase: swp_5079.
9. Protoporphyrinogen IX => Protoporphyrin. Protoporphyrinogen IX + 3 Quinone <=> Protoporphyrin + 3 Hydroquinone (R09489, EC 1.3.5.3). Catalysed by menaquinone-dependent protoporphyrinogen oxidase: swp_0049, swp_0051, swp_4046.
10. Protoporphyrin => Heme. Protoporphyrin + Fe2+ <=> Heme + 2 H+ (R00310, EC 4.98.1.1). Catalysed by protoporphyrin/coproporphyrin ferrochelatase: swp_1736, swp_3670.

Reaction sequence 2
1. Cob(II)yrinate a,c diamide => Adenosyl cobyrinate a,c diamide. 2 ATP + 2 Cob(II)yrinate a,c diamide + [Reduced NADPH---hemoprotein reductase] <=> 2 Triphosphate + 2 Adenosyl cobyrinate a,c diamide + [Oxidized NADPH---hemoprotein reductase] (R12184, EC 2.5.1.17). Catalysed by cob(I)alamin adenosyltransferase: swp_1000.
2. Adenosyl cobyrinate a,c diamide => Adenosyl cobyrinate hexaamide. Adenosyl cobyrinate a,c diamide + 4 L-Glutamine + 4 ATP + 4 H2O <=> Adenosyl cobyrinate hexaamide + 4 L-Glutamate + 4 Orthophosphate + 4 ADP (R05225, EC 6.3.5.10). Catalysed by adenosylcobyric acid synthase: swp_0999.
3. Adenosyl cobyrinate hexaamide => Adenosyl cobinamide. ATP + Adenosyl cobyrinate hexaamide + (R)-1-Aminopropan-2-ol <=> ADP + Orthophosphate + Adenosyl cobinamide (R07302, EC 6.3.1.10). Catalysed by adenosylcobinamide-phosphate synthase: swp_3831.
4. Adenosyl cobinamide => Adenosyl cobinamide phosphate. Adenosyl cobinamide + ATP <=> Adenosyl cobinamide phosphate + ADP (R05221, EC 2.7.1.156). Catalysed by adenosylcobinamide kinase / adenosylcobinamide-phosphate guanylyltransferase: swp_0998. Alternatively: Adenosyl cobinamide + GTP <=> Adenosyl cobinamide phosphate + GDP (R06558, EC 2.7.1.156). Catalysed by adenosylcobinamide kinase / adenosylcobinamide-phosphate guanylyltransferase: swp_0998.
* Alternative to steps 3-4: Adenosyl cobyrinate hexaamide => Adenosyl cobinamide phosphate. Adenosyl cobyrinate hexaamide + D-1-Aminopropan-2-ol O-phosphate + ATP <=> Adenosyl cobinamide phosphate + ADP + Orthophosphate (R06529, EC 6.3.1.10). Catalysed by adenosylcobinamide-phosphate synthase: swp_3831.
5. Adenosyl cobinamide phosphate => Adenosine-GDP-cobinamide. Adenosyl cobinamide phosphate + GTP <=> Adenosine-GDP-cobinamide + Diphosphate (R05222, EC 2.7.7.62). Catalysed by adenosylcobinamide kinase / adenosylcobinamide-phosphate guanylyltransferase: swp_0998.
6. New starting compound: Dimethylbenzimidazole => N1-(5-Phospho-alpha-D-ribosyl)-5,6-dimethylbenzimidazole. Nicotinate D-ribonucleotide + Dimethylbenzimidazole <=> Nicotinate + N1-(5-Phospho-alpha-D-ribosyl)-5,6-dimethylbenzimidazole + H+ (R04148, EC 2.4.2.21). Catalysed by nicotinate-nucleotide--dimethylbenzimidazole phosphoribosyltransferase: swp_0996.
7. N1-(5-Phospho-alpha-D-ribosyl)-5,6-dimethylbenzimidazole => alpha-Ribazole. N1-(5-Phospho-alpha-D-ribosyl)-5,6-dimethylbenzimidazole + H2O <=> alpha-Ribazole + Orthophosphate (R04594, EC 3.1.3.73). Catalysed by alpha-ribazole phosphatase: swp_0993.
8. Adenosine-GDP-cobinamide + alpha-Ribazole => Cobamide coenzyme. Cobamide coenzyme + GMP <=> Adenosine-GDP-cobinamide + alpha-Ribazole (R05223, EC 2.7.8.26). Catalysed by adenosylcobinamide-GDP ribazoletransferase: swp_0997.

Reaction sequence 3 (genes listed for only part of it)
1. L-Glutamyl-tRNA(Glu) => (S)-4-Amino-5-oxopentanoate. Reaction R04109 (swp_3892), as in step 2 of reaction sequence 1.
2. (S)-4-Amino-5-oxopentanoate => 5-Aminolevulinate. Reaction R02272 (swp_0974, swp_1129), as in step 3 of reaction sequence 1.
3. 5-Aminolevulinate => Porphobilinogen. Reaction R00036 (swp_0440), as in step 4 of reaction sequence 1.
4. Porphobilinogen => Hydroxymethylbilane. Reaction R00084 (swp_0402), as in step 5 of reaction sequence 1.
5. Hydroxymethylbilane => Uroporphyrinogen III. Reaction R03165 (swp_0400), as in step 6 of reaction sequence 1.
6. Uroporphyrinogen III => Precorrin 2. 2 S-Adenosyl-L-methionine + Uroporphyrinogen III <=> 2 S-Adenosyl-L-homocysteine + Precorrin 2 (R03194, EC 2.1.1.107). Catalysed by uroporphyrin-III C-methyltransferase: swp_2921, swp_4059; uroporphyrin-III C-methyltransferase: swp_0399.
7. Precorrin 2 => Sirohydrochlorin. Precorrin 2 + NAD+ <=> Sirohydrochlorin + NADH + H+ (R03947, EC 1.3.1.76). Catalysed by precorrin-2 dehydrogenase: swp_1684.
8. Sirohydrochlorin => Siroheme. Reaction R02864. No gene is listed for this step.

Further reactions
* Coproporphyrin III => Fe-coproporphyrin III. Fe-coproporphyrin III + 2 H+ <=> Coproporphyrin III + Fe2+ (R11329, EC 4.99.1.9). Catalysed by protoporphyrin/coproporphyrin ferrochelatase: swp_1736, swp_3670.
* Cob(I)yrinate a,c diamide => Adenosyl cobyrinate a,c diamide. Cob(I)yrinate a,c diamide + ATP <=> Adenosyl cobyrinate a,c diamide + Triphosphate (R05220, EC 2.5.1.17). Catalysed by cob(I)alamin adenosyltransferase: swp_1000.
* Uroporphyrinogen I => Coproporphyrinogen I. Uroporphyrinogen I <=> Coproporphyrinogen I + 4 CO2 (R04972, EC 4.1.1.37). Catalysed by uroporphyrinogen decarboxylase: swp_4737.
* Fe2+ => Fe3+. Oxygen + 4 Fe2+ + 4 H+ <=> 4 Fe3+ + 2 H2O (R00078, EC 1.16.3.1). Catalysed by bacterioferritin: swp_1175, swp_1176.
* Heme => Heme O. Heme + H2O + trans,trans-Farnesyl diphosphate <=> Heme O + Diphosphate (R07411, EC 2.5.1.141). Catalysed by heme o synthase: swp_1427, swp_4836.
* Heme O => Heme A. Heme O + H2O + 2 Acceptor <=> Heme A + 2 Reduced acceptor (R07412, EC 1.17.99.9). Catalysed by heme a synthase: swp_4835.
* Heme => Biliverdin-IX-delta + Fe2+. Heme + 3 Reduced acceptor + 3 Oxygen <=> Biliverdin-IX-delta + CO + Fe2+ + 3 Acceptor + 3 H2O (R11816, EC 1.14.99.58). Catalysed by heme oxygenase (biliverdin-IX-beta and delta-forming): swp_3974.
* Heme => Biliverdin-IX-beta + Fe2+. Heme + 3 Reduced acceptor + 3 Oxygen <=> Biliverdin-IX-beta + CO + Fe2+ + 3 Acceptor + 3 H2O (R11817, EC 1.14.99.58). Catalysed by heme oxygenase (biliverdin-IX-beta and delta-forming): swp_3974.
* Cob(I)alamin => Cobamide coenzyme. ATP + Cob(I)alamin <=> Triphosphate + Cobamide coenzyme (R01492, EC 2.5.1.17). Catalysed by cob(I)alamin adenosyltransferase: swp_1000.
* Cobinamide => Adenosyl cobinamide. ATP + Cobinamide <=> Triphosphate + Adenosyl cobinamide (R07268, EC 2.5.1.17). Catalysed by cob(I)alamin adenosyltransferase: swp_1000.

The pathway described above: Porphyrin metabolism - Shewanella piezotolerans
KEGG pathway swp00860
Class: Metabolism > Metabolism of cofactors and vitamins

Porphyrins are a group of chemical compounds with the backbone ring structure consisting of four linked pyrrole units. Metal complexes of porphyrins, as well as those of corrinoids with the one-carbon shorter ring structure, play important biological roles. They include iron-containing heme, magnesium-containing chlorophyll, nickel-containing coenzyme F430 and cobalt-containing cobamide (such as vitamin B12 coenzyme) as shown in this map.

Modules complete in this genome
* Heme biosynthesis, plants and bacteria, glutamate => heme (M00121)
* Cobalamin biosynthesis, cobyrinate a,c-diamide => cobalamin (M00122)
